Organism: Hordeum vulgare
Source: MapMan bin assignment (PLAZA 5.0)

Ferrochelatase (2):
Horvu_MOREX_1H01G210600, Horvu_MOREX_5H01G300100

Oxygenase (4):
Horvu_MOREX_4H01G173400, Horvu_MOREX_7H01G524400, Horvu_MOREX_7H01G719500, Horvu_MOREX_7H01G719700

Phytochromobilin synthase (1):
Horvu_MOREX_3H01G650800

MapMan bin: Coenzyme metabolism > tetrapyrrol biosynthesis > heme biosynthesis and modification
Identifier: 7.12.5
Parent bin: Coenzyme metabolism > tetrapyrrol biosynthesis
Child terms with annotated genes: Coenzyme metabolism > tetrapyrrol biosynthesis > heme biosynthesis and modification > ferrochelatase (2); Coenzyme metabolism > tetrapyrrol biosynthesis > heme biosynthesis and modification > heme oxygenase (4); Coenzyme metabolism > tetrapyrrol biosynthesis > heme biosynthesis and modification > phytochromobilin synthase (1)
